ubiquinol-8 biosynthesis (prokaryotic) in Roseitalea porphyridii
Subsystem of Roseitalea-porphyridii (paromita98/RECONSTRUCTION-OF-GENOME-SCALE-METABOLIC-MODEL), a genome-scale metabolic model of Roseitalea porphyridii. It holds 12 reactions and 2 genes.

reaction | equation | compartment | EC | gene rule | PMID
rxn03391_c0: rxn03391 | S-Adenosyl-L-methionine + 2-Hexaprenyl-6-methoxy-1,4-benzoquinone → H+ + S-Adenosyl-homocysteine + 2-Hexaprenyl-3-methyl-6-methoxy-1,4-benzoquinone | cytosol | 2.1.1.201 | NZ_CP036532_1_336399_335626 | -
rxn03395_c0: S-adenosyl-L-methionine:3-(all-trans-octaprenyl)benzene-1,2-diol 2-O-methyltransferase | S-Adenosyl-L-methionine + 2-Octaprenyl-6-hydroxyphenol ⇌ H+ + S-Adenosyl-homocysteine + 2-Octaprenyl-6-methoxyphenol | cytosol | 2.1.1.222 | NZ_CP036532_1_3218534_3217803 | -
rxn05003_c0: S-adenosyl-L-methionine:2-nonaprenyl-3-methyl-5-hydroxy-6-methoxy-1,4-benzoquinone 3-O-methyltransferase | S-Adenosyl-L-methionine + 3-Demethylubiquinone-9 ⇌ S-Adenosyl-homocysteine + Ubiquinone-9 | cytosol | 2.1.1.64 | NZ_CP036532_1_3218534_3217803 | -
rxn08353_c0: 5-demethylubiquinone-8 methyltransferase | S-Adenosyl-L-methionine + 2-Octaprenyl-3-methyl-5-hydroxy-6-methoxy-1,4-benzoquinol ⇌ H+ + S-Adenosyl-homocysteine + Ubiquinol-8 | cytosol | 2.1.1.64 | NZ_CP036532_1_3218534_3217803 | -
rxn11946_c0: 3-demethylubiquinone-9 3-o-methyltransferase | S-Adenosyl-L-methionine + 2-Octaprenyl-3-methyl-5-hydroxy-6-methoxy-1,4-benzoquinone ⇌ H+ + S-Adenosyl-homocysteine + Ubiquinone-8 | cytosol | 2.1.1.64 | NZ_CP036532_1_3218534_3217803 | -
rxn14029_c0: S-adenosyl-L-methionine:3-polyprenylcatechol 1-O-methyltransferase | S-Adenosyl-L-methionine + 3-Polyprenylcatechol ⇌ H+ + S-Adenosyl-homocysteine + 2-Polyprenyl-6-methoxyphenol | cytosol | 2.1.1.222 | NZ_CP036532_1_3218534_3217803 | -
rxn15785_c0: R08781 | S-Adenosyl-L-methionine + 2-Polyprenyl-3-methyl-5-hydroxy-6-methoxy-1,4-benzoquinone ⇌ H+ + S-Adenosyl-homocysteine + Q | cytosol | 2.1.1.64 | NZ_CP036532_1_3218534_3217803 | -
rxn03397_c0 | S-Adenosyl-L-methionine + 2-Octaprenyl-6-methoxy-1,4-benzoquinone → H+ + S-Adenosyl-homocysteine + 2-Octaprenyl-3-methyl-6-methoxy-1,4-benzoquinone | cytosol | 2.1.1.201 | NZ_CP036532_1_336399_335626 | -
rxn03894_c0: rxn03894 | 4-Hydroxybenzoate + all-trans-Hexaprenyl diphosphate → PPi + H+ + 3-Hexaprenyl-4-hydroxybenzoate | cytosol | 2.5.1.39 | - | -
rxn05034_c0: solanesyl-diphosphate:4-hydroxybenzoate nonaprenyltransferase | 4-Hydroxybenzoate + Solanesyl diphosphate → PPi + H+ + Nonaprenyl-4-hydroxybenzoate | cytosol | 2.5.1.39 | - | -
rxn09039_c0: 2-Octaprenyl-6-methoxy-benzoquinol methylase | S-Adenosyl-L-methionine + 2-Octaprenyl-6-methoxy-1,4-benzoquinol → H+ + S-Adenosyl-homocysteine + 2-Octaprenyl3-methyl-6-methoxy- 1,4-benzoquinol | cytosol | 2.1.1.201 | NZ_CP036532_1_336399_335626 | -
rxn15783_c0: R08774 | S-Adenosyl-L-methionine + 2-Polyprenyl-6-methoxy-1,4-benzoquinone → H+ + S-Adenosyl-homocysteine + 2-Polyprenyl-3-methyl-6-methoxy-1,4-benzoquinone | cytosol | 2.1.1.201 | NZ_CP036532_1_336399_335626 | -